One subsystem of EMBL GEMs Skermanella stibiiresistens SB22, a genome-scale metabolic model of Skermanella stibiiresistens SB22: 25 reactions and 8 genes.
The model file names no subsystems; reactions are grouped by the subsystem or pathway that their identifiers have in BiGG, VMH, KEGG or MetaCyc, so a group may be only a fragment of its pathway.

reaction | equation | compartment | EC | gene rule | PMID
3,4DHBZt2 | 3,4-Dihydroxybenzoate [extracellular space] <=> 3,4-Dihydroxybenzoate [periplasm] | several | - | - | -
3OXOADPt LPAREN ex RPAREN | 3-Oxoadipate [extracellular space] <=> 3-Oxoadipate [periplasm] | several | - | - | -
4-hydroxybenzaldehyde transport via diffusion (extracellular to periplasm) | 4-Hydroxybenzaldehyde [extracellular space] <=> 4-Hydroxybenzaldehyde [periplasm] | several | - | WP_037461099.1 | -
4-Hydroxybenzoate transport (extracellular) | 4-Hydroxybenzoate [extracellular space] <=> 4-Hydroxybenzoate [periplasm] | several | - | WP_037461099.1 | -
Adenosine transport via diffusion (extracellular to periplasm) | Adenosine [extracellular space] <=> Adenosine [periplasm] | several | - | - | -
Arsenate transporter (extracellular to periplasm) | Arsenate [extracellular space] <=> Arsenate [periplasm] | several | - | WP_037461099.1 | -
Benzaldehyde transport via diffusion (Extra-organism to periplasm) | Benzaldehyde [periplasm] <=> Benzaldehyde [extracellular space] | several | - | WP_037461099.1 | -
Benzoate transport via diffusion (extracellular to periplasm) | Benzoate [extracellular space] <=> Benzoate [periplasm] | several | - | WP_037461099.1 | -
Cromate transport via diffusion (extracellular to periplasm) | Chromate [extracellular space] <=> Chromate [periplasm] | several | - | WP_037461099.1 | -
Fatty acid (dodecanoate) transport via facilitated irreversible diffusion (extracellular to periplasm) | Dodecanoate (n-C12:0) [extracellular space] => Dodecanoate (n-C12:0) [periplasm] | several | - | WP_037458500.1 | -
Guanine transport via diffusion (extracellular to periplasm) | Guanine [extracellular space] <=> Guanine [periplasm] | several | - | WP_037461099.1 | -
Hexadecanoate transport via facilitated irreversible diffusion (extracellular to periplasm) | Hexadecanoate (n-C16:0) [extracellular space] => Hexadecanoate (n-C16:0) [periplasm] | several | - | WP_037458500.1 | -
Hexadecenoate transport via facilitated irreversible diffusion (extracellular to periplasm) | Hexadecenoate (n-C16:1) [extracellular space] => Hexadecenoate (n-C16:1) [periplasm] | several | - | WP_037458500.1 | -
4-hydroxyphenylacetate transport via diffusion (extracellular to periplasm) | 4-Hydroxyphenylacetate [extracellular space] <=> 4-Hydroxyphenylacetate [periplasm] | several | - | WP_037449707.1 or WP_037455537.1 | -
Isobutyrate transport via diffusion (extracellular to periplasm) | Isobutyrate [extracellular space] <=> Isobutyrate [periplasm] | several | - | WP_037461099.1 | -
KDO(2)-lipid IV A transport via vector (periplasm to extracellular) | KDO(2)-lipid IV(A) [periplasm] => KDO(2)-lipid IV(A) [extracellular space] | several | - | - | -
Octadecanoate transport via facilitated irreversible diffusion (extracellular to periplasm) | Octadecanoate (n-C18:0) [extracellular space] => Octadecanoate (n-C18:0) [periplasm] | several | - | WP_037458500.1 | -
Octadecenoate (n-C18:1) transport via facilitated irreversible diffusion (extracellular to periplasm) | Octadecenoate (n-C18:1) [extracellular space] => Octadecenoate (n-C18:1) [periplasm] | several | - | WP_037458500.1 | -
Toluene  outer membrane porin transport | Toluene [extracellular space] <=> Toluene [periplasm] | several | - | WP_037461099.1 | -
Tetradecanoate transport via facilitated irreversible diffusion (extracellular to periplasm) | Tetradecanoate (n-C14:0) [extracellular space] => Tetradecanoate (n-C14:0) [periplasm] | several | - | WP_037458500.1 | -
Tetradecenoate transport via facilitated irreversible diffusion (extracellular to periplasm) | Tetradecenoate (n-C14:1) [extracellular space] => Tetradecenoate (n-C14:1) [periplasm] | several | - | WP_037458500.1 | -
Novobiocin transport via diffusion (extracellular to periplasm) | Novobiocin [extracellular space] <=> Novobiocin [periplasm] | several | - | none (spontaneous) | -
Novobiocin transport via TolC system | H+ [periplasm] + Novobiocin [periplasm] => H+ [cytosol] + Novobiocin [extracellular space] | several | - | (WP_037447503.1 and WP_037459060.1 and WP_084165119.1) or (WP_037459060.1 and WP_084164638.1 and WP_084165119.1) | -
Rifampin transport via diffusion (extracellular to periplasm) | Rifampin [extracellular space] <=> Rifampin [periplasm] | several | - | none (spontaneous) | -
Rifampin transport via TolC system | H+ [periplasm] + Rifampin [periplasm] => H+ [cytosol] + Rifampin [extracellular space] | several | - | (WP_037447503.1 and WP_037459060.1 and WP_084165119.1) or (WP_037459060.1 and WP_084164638.1 and WP_084165119.1) | -

Subsystem: Transport, Outer Membrane